# Pinene, camphor and geraniol degradation - Gloeothece citriformis
KEGG pathway cyc00907
Organism: Gloeothece citriformis (Prokaryotes > Bacteria > Cyanobacteriota > Gloeothece)
Derived from the reference map by orthology, which does not show that the pathway is active here.
Class: Metabolism > Metabolism of terpenoids and polyketides

Reactions
- Geraniol => Geranial. Geraniol + NADP+ <=> Geranial + NADPH + H+ (R03581, EC 1.1.1.183). Catalysed by alcohol/geraniol dehydrogenase (NADP+): PCC7424_5216.
- Nerol => cis-Citral. Nerol + NADP+ <=> cis-Citral + NADPH + H+ (R08083, EC 1.1.1.183). Catalysed by alcohol/geraniol dehydrogenase (NADP+): PCC7424_5216.
